tetrapyrrole biosynthesis I (from glutamate)

Organism: Arabidopsis thaliana Ler
Source: LerCyc enzyme list, placed on PMN pathways by enzyme name (computationally predicted pathway/genome database)

Identifier: PWY-5188
Pathway class: Tetrapyrrole Biosynthesis
Part of: superpathay of heme b biosynthesis from glutamate
Linked pathways: uroporphyrinogen-III -> heme b biosynthesis II (oxygen-independent) -> siroheme biosynthesis
Evidence in the reference record: experimental

Summary (from the reference record of this pathway):
Tetrapyrroles are compounds whose molecules have four rings of the pyrrole type, generally linked together by single-atom bridges between the alpha positions of the five-membered pyrrole rings. Tetrapyrroles function as a metal-binding cofactor in many important enzymes, proteins and pigments, such as heme, chlorophyll, cobalamine (vitamin B12), siroheme, and cofator F430. The biosynthesis of all of these cofactors start in a similar manner, with the production of the intermediate uroporphyrinogen-III. This intermediate is an important branch point: its methylation directs it toward siroheme, cobalamin or cofactor F430 synthesis, while decarboxylation directs it toward the synthesis of heme and chlorophyll [PMID 14633982]. The tetrapyrrole biosynthetic pathway shown here, which starts with glutamate, is found in plants, many bacteria (including Escherichia coli), and the archaea. The bisynthetic pathway proceed proceed through the important intermediate uroporphyrinogen-III, which is a major branch point that leads to biosynthesis of different tetrapyrrole compounds.

Reactions in order:
1. a tRNAglu + L-glutamate + ATP => an L-glutamyl-[tRNAGlu] + diphosphate + AMP (EC 6.1.1.17; GLURS-RXN)
   no enzyme is linked to this step in the database
2. an L-glutamyl-[tRNAGlu] + NADPH + H+ => (S)-4-amino-5-oxopentanoate + NADP+ + a tRNAglu (EC 1.2.1.70; GLUTRNAREDUCT-RXN)
   enzyme: glutamyl-tRNA reductase, encoded by GENE-AXX17_AT1G09980, GENE-AXX17_AT2G27440, GENE-AXX17_AT2G27450, GENE-AXX17_AT1G52270
3. (S)-4-amino-5-oxopentanoate => 5-aminolevulinate (EC 5.4.3.8; GSAAMINOTRANS-RXN)
   enzyme: glutamate-1-semialdehyde aminotransferase, encoded by GENE-AXX17_AT3G42870, GENE-AXX17_AT5G63120
4. 2 5-aminolevulinate => H+ + 2 H2O + porphobilinogen (EC 4.2.1.24; PORPHOBILSYNTH-RXN)
   enzyme: porphobilinogen synthase, encoded by GENE-AXX17_AT1G40290, GENE-AXX17_AT1G63860
5. 4 porphobilinogen + H2O => preuroporphyrinogen + 4 ammonium (EC 2.5.1.61; OHMETHYLBILANESYN-RXN)
   enzyme: hydroxymethylbilane synthase, encoded by GENE-AXX17_AT5G08070
6. preuroporphyrinogen => uroporphyrinogen-III + H2O (EC 4.2.1.75; UROGENIIISYN-RXN)
   enzyme: uroporphyrinogen-III synthase, encoded by GENE-AXX17_AT2G22400

Genes (10): GENE-AXX17_AT1G09980, GENE-AXX17_AT2G27440, GENE-AXX17_AT2G27450, GENE-AXX17_AT1G52270, GENE-AXX17_AT3G42870, GENE-AXX17_AT5G63120, GENE-AXX17_AT1G40290, GENE-AXX17_AT1G63860, GENE-AXX17_AT5G08070, GENE-AXX17_AT2G22400
